# tacr1b
Organism: Danio rerio

Ligands in cell-cell communication lists:
1. tac1: listed by CellChatDB, ConnectomeDB2025; TAC signalling; secreted signaling; KEGG: mmu04080; inferred from the human pair; PMID 12548712, 1311270, 8702757, 8985159
2. tac3a: listed by ConnectomeDB2025; inferred from the human pair; PMID 12727971
3. tac4: listed by ConnectomeDB2025; inferred from the human pair; PMID 11786503